Organism: Chenggangzhangella methanolivorans CHL1, genome GCF_019797865.1 (Alphaproteobacteria); 9 of 18 orthologous groups of one pathway present.

- GlpA, Glycerol-3-phosphate dehydrogenase (COG0578; EC 1.1.5.3): K6K41_RS21540 (WP_261402205.1, 494 aa)
- DAK1, Dihydroxyacetone kinase (COG2376; EC 2.7.1.29;EC 2.7.1.121): K6K41_RS11200 (WP_261405104.1, 539 aa), K6K41_RS25440 (WP_261402830.1, 547 aa)
- HMG1, Hydroxymethylglutaryl-CoA reductase (COG1257; EC 1.1.1.34): K6K41_RS06640 (WP_261404404.1, 426 aa)
- LldD, Isopentenyl-diphosphate delta-isomerase (COG1304; EC 5.3.3.2): K6K41_RS29715 (WP_315855071.1, 95 aa), K6K41_RS29725 (WP_315855242.1, 117 aa)
- Dxr, 1-deoxy-D-xylulose 5-phosphate reductoisomerase (COG0743; EC 1.1.1.267): K6K41_RS26200 (WP_261402968.1, 399 aa)
- IspA, Geranylgeranyl pyrophosphate synthase (COG0142; EC 2.5.1.10): K6K41_RS01740 (WP_261403670.1, 289 aa), K6K41_RS05545 (WP_261404238.1, 340 aa), K6K41_RS17715 (WP_261401611.1, 324 aa)
- IspE, 4-diphosphocytidyl-2-C-methyl-D-erythritol 2-phosphate synthase (COG1947; EC 2.7.1.148): K6K41_RS07700 (WP_261404557.1, 284 aa)
- IspG, 4-hydroxy-3-methylbut-2-enyl diphosphate synthase IspG/GcpE (COG0821; EC 1.17.7.1;EC 1.17.7.3): K6K41_RS17660 (WP_261401600.1, 424 aa)
- IspH, 4-Hydroxy-3-methylbut-2-enyl diphosphate reductase IspH (COG0761; EC 1.17.7.4): K6K41_RS01685 (WP_261403664.1, 304 aa), K6K41_RS10280 (WP_261404953.1, 319 aa)
Not found in this genome: GpsA (COG0240), GldA (COG0371), PksG (COG3425), ERG12 (COG1577), ERG8 (COG3890), MVD1 (COG3407), Idi (COG1443), IspD (COG1211), IspF (COG0245)

Pathway or system: Isoprenoid biosynthesis.
